Organism: Rattus norvegicus (translated from human by orthology)

Regulation collected from pathway and interaction resources:
1. A0A0G2JSI8 regulates transcription of [this gene product] [HTRIdb; PMID 20610535]

Target: Ly75
Identifier: D3ZQK8